Organism: Sphingobium chungbukense. Proteins placed by automatic annotation (unreviewed entries).

Sub-pathway: L-seryl-tRNA(Sec) from L-serine and tRNA(Sec)
Step 1 of 1: serine--tRNA ligase (EC 6.1.1.11). Genes: serS (YP76_15450, A0A0M3AQ09)
  tRNA(Ser) + L-serine + ATP = L-seryl-tRNA(Ser) + AMP + diphosphate + H(+) [RHEA:12292]
  tRNA(Sec) + L-serine + ATP = L-seryl-tRNA(Sec) + AMP + diphosphate + H(+) [RHEA:42580]

Pathway: selenocysteinyl-tRNA(Sec) biosynthesis (aminoacyl-trna biosynthesis) in Sphingobium chungbukense.
